Glycerophospholipid metabolism in unclassified Lachnoclostridium (metagenomic species pangenome msp_0770)
Subsystem of Gut microbiome atlas model msp_0770, a genome-scale metabolic model of unclassified Lachnoclostridium (metagenomic species pangenome msp_0770). It holds 6 reactions.
The model file names no subsystems; reactions are grouped by the subsystem or pathway that their identifiers have in BiGG, VMH, KEGG or MetaCyc, so a group may be only a fragment of its pathway.

- NADH + H+ + Glycerone-phosphate => NAD + Glycerol-3-phosphate in the cytosol. sn-Glycerol-3-phosphate:NAD+ 2-oxidoreductase (EC 1.1.1.8, 1.1.1.94, 1.1.1.261), no gene assigned.
- Glycerol-3-phosphate + CDP-diacylglycerol => CMP + Phosphatidylglycerophosphate in the cytosol. CDPdiacylglycerol:sn-glycerol-3-phosphate 3-phosphatidyltransferase (EC 2.7.8.5), no gene assigned.
- H2O + Glycerophosphocholine => Glycerol-3-phosphate + Choline in the cytosol. sn-Glycero-3-phosphocholine glycerophosphohydrolase (EC 3.1.4.2, 3.1.4.46), no gene assigned.
- H2O + Glycerophosphoethanolamine => Glycerol-3-phosphate + Aminoethanol in the cytosol. sn-Glycero-3-phosphoethanolamine glycerophosphohydrolase (EC 3.1.4.2, 3.1.4.46), no gene assigned.
- CDP-diacylglycerol + Phosphatidylglycerol => CMP + Cardiolipin in the cytosol. rxn06081 (EC 2.7.8.-), no gene assigned.
- 2 Phosphatidylglycerol <=> Glycerol + Cardiolipin in the cytosol. cardiolipin synthase (EC 2.7.8.-), no gene assigned.